Pathway: Notch signaling pathway - Pecten maximus (king scallop)
KEGG pathway pmax04330
Organism: Pecten maximus (king scallop) (Eukaryotes > Animals > other Protostomes > Mollusks)
Genes are placed on KEGG's reference pathway by orthology. The organism may not use every step.
Class: Environmental Information Processing > Signal transduction

Interactions and regulation (reference wiring, genes placed by orthology)
  Key: -> activation, -| inhibition, => induced expression, =| repressed expression, --- binding, -+- dissociation, ..> indirect effect, -/- lost interaction, ... state change.
  117327462 [FNG] -> 117316926 [NOTCH1] (inhibition)
  117316926 [NOTCH1] -> 117316682 [DTX]
  117316926 [NOTCH1] is linked to 117336061 [RBPSUH] via Notch intracellular domain
  117336061 [RBPSUH] => 117314642 [HES1] group (117314642 [HES1], 117344925 [HES1], 117345011 [HES1], 117345117 [HES1], 117345300 [HES1], 117345102 [HES5]); 117328141 [HEY]; 117342757 [NRARP]
  117336061 [RBPSUH] --- 117324053 [SNW1]
  117326585 [DLL] -> 117316926 [NOTCH1]
  117323839 [JAG1] -> 117316926 [NOTCH1] (inhibition)
  117317391 [ADAM17] group (117317391 [ADAM17], 117317665 [ADAM17], 117317752 [ADAM17], 117339393 [ADAM17]) -> 117316926 [NOTCH1]
  117324376 [NUMBL] -| 117316926 [NOTCH1]
  the complex of 117335566 [APH1] + 117323359 [PSEN2] + 117340144 [PSENEN] + 117341323 [NCSTN] -> 117316926 [NOTCH1]
  the complex of 117329860 [EP300]/117330360 [PCAF] + 117328935 [MAML] -> 117336061 [RBPSUH]
  117314783 [DVL] -| 117316926 [NOTCH1]
  117344818 [SPEN] -| 117336061 [RBPSUH]
  the complex of 117320333 [HDAC1_2]/117325287 [HDAC1_2] + 117339595 [CTBP] -| 117336061 [RBPSUH]
  117344925 [HES1] group (117314642 [HES1], 117344925 [HES1], 117345011 [HES1], 117345117 [HES1], 117345300 [HES1]) -| 117336061 [RBPSUH]
  the complex of 117320333 [HDAC1_2]/117325287 [HDAC1_2] + 117335236 [GRO] -| 117336061 [RBPSUH]
  the complex of 117320333 [HDAC1_2]/117325287 [HDAC1_2] + 117343618 [CIR] -| 117336061 [RBPSUH]
  117342757 [NRARP] -| 117336061 [RBPSUH]
  117338031 [ATXN1] -| 117336061 [RBPSUH]

Genes
  117314783: segment polarity protein dishevelled [K02353]
  117316926: Notch 1 [K02599]
  117339595: C-terminal binding protein [K04496; EC 1.1.1.428]
  117335236: groucho [K04497]
  117329860: CREB-binding protein-like isoform X1 [K04498; EC 2.3.1.48]
  117323359: presenilin 2 [K04522; EC 3.4.23.-]
  117327462: fringe [K05948; EC 2.4.1.222]
  117326585: delta-like protein D [K06051]
  117323839: jagged-1 [K06052]
  117336061: recombining binding protein suppressor of hairless [K06053]
  117314642: transcription factor HES-1-B-like [K06054]
  117344925: transcription factor HES-1-B-like [K06054]
  117345011: transcription factor HES-2-like [K06054]
  117345117: protein hairy-like [K06054]
  117345300: transcription factor HES-1-B-like [K06054]
  117345102: hairy and enhancer of split 5 [K06055]
  117324376: numb [K06057]
  117316682: protein deltex-like [K06058; EC 2.3.2.27]
  117317391: ADAM 17-like protease [K06059; EC 3.4.24.86]
  117317665: ADAM 17-like protease isoform X1 [K06059; EC 3.4.24.86]
  117317752: ADAM 17-like protease [K06059; EC 3.4.24.86]
  117339393: ADAM 17-like protease isoform X1 [K06059; EC 3.4.24.86]
  117328935: mastermind [K06061]
  117330360: LOW QUALITY PROTEIN: histone acetyltransferase KAT2A-like [K06062; EC 2.3.1.48]
  117324053: SNW domain-containing protein 1 [K06063]
  117343618: CBF1 interacting corepressor [K06066]
  117320333: probable histone deacetylase 1-B [K06067; EC 3.5.1.98]
  117325287: probable histone deacetylase 1-B [K06067; EC 3.5.1.98]
  117340144: presenilin enhancer 2 [K06170]
  117341323: nicastrin [K06171]
  117335566: gamma-secretase subunit APH-1 [K06172]
  117328141: uncharacterized protein LOC117328141 isoform X1 [K09091]
  117338031: ataxin-1 [K23616]
  117344818: protein split ends-like isoform X1 [K25100]
  117342757: Notch-regulated ankyrin repeat-containing protein [K26480]
